DNA replication in Saccharothrix espanaensis DSM 44229

Class: Genetic information processing. Proteins placed by automatic annotation (unreviewed entries).

Member: ribonucleoside-diphosphate reductase (EC 1.17.4.1). Genes: nrdB (BN6_49240, K0K5P8), nrdA (BN6_49230, K0K6K3)
  a 2'-deoxyribonucleoside 5'-diphosphate + [thioredoxin]-disulfide + H2O = a ribonucleoside 5'-diphosphate + [thioredoxin]-dithiol [RHEA:23252]
